One subsystem of AGORA2 Eubacterium sulci ATCC 35585, a genome-scale metabolic model of Eubacterium sulci ATCC 35585, version 2.01: 141 reactions and 14 genes.

- S-Adenosyl-L-homocysteine + H2O -> Adenine + S-Ribosyl-L-homocysteine in the cytosol. S-adenosylhomocysteine nucleosidase (EC 3.2.2.9), no gene assigned.
- 14-methyl-hexa-decanoyl-ACP + CoA <-> acyl carrier protein + fa12coa,Anteiso-C17:0 CoA Anteisoheptadecanoyl-CoA in the cytosol. 14-methyl-hexa-decanoyl-ACP[acyl-carrier-protein] transferase (EC 2.3.1.180), encoded by g.216330.CDS.228.
- 2-methylbutanoyl-CoA(4-) + acyl carrier protein <-> 2-methylbutanoyl-ACP,2-methylbutyryl-ACP + CoA in the cytosol. 2-methylbutanoyl-CoA[acyl-carrier-protein] transferase (EC 2.3.1.180), encoded by g.216330.CDS.228.
- 12-methyl-tetra-decanoyl-ACP + CoA <-> acyl carrier protein + fa4coa,Anteiso-C15:0 CoA Anteisopentadecanoyl-CoA in the cytosol. 12-methyl-tetra-decanoyl-ACP[acyl-carrier-protein] transferase (EC 2.3.1.180), encoded by g.216330.CDS.228.
- acyl carrier protein + isobutyryl-CoA(4-) <-> 2-methylpropionyl-ACP,isobutyryl-ACP + CoA in the cytosol. 2-methylpropionyl-CoA[acyl-carrier-protein] transferase (EC 2.3.1.180), encoded by g.216330.CDS.228.
- 14-methyl-pentadecanoyl-ACP + CoA <-> acyl carrier protein + fa6coa,Iso-C16:0 CoA Isohexadecanoyl-CoA in the cytosol. 14-methyl-pentadecanoyl-ACP[acyl-carrier-protein] transferase (EC 2.3.1.180), encoded by g.216330.CDS.228.
- 15-methyl-hexa-decanoyl-ACP + CoA <-> acyl carrier protein + fa11coa, Iso-C17:0 CoA Isoheptadecanoyl-CoA in the cytosol. 15-methyl-hexa-decanoyl-ACP[acyl-carrier-protein] transferase (EC 2.3.1.180), encoded by g.216330.CDS.228.
- 13-methyl-tetra-decanoyl-ACP + CoA <-> acyl carrier protein + fa3coa,Iso-C15:0 CoA Isopentadecanoyl-CoA in the cytosol. 13-methyl-tetra-decanoyl-ACP[acyl-carrier-protein] transferase (EC 2.3.1.180), encoded by g.216330.CDS.228.
- 12-methyl-tridecanoyl-ACP + CoA <-> acyl carrier protein + fa1coa,Iso-C14:0 CoA Isotetradecanoyl-CoA in the cytosol. 12-methyl-tridecanoyl-ACP[acyl-carrier-protein] transferase (EC 2.3.1.180), encoded by g.216330.CDS.228.
- acyl carrier protein + Isovaleryl-CoA <-> 3-methylbutanoyl-ACP,isovaleryl-ACP + CoA in the cytosol. 3-methylbutanoyl-CoA[acyl-carrier-protein] transferase (EC 2.3.1.180), encoded by g.216330.CDS.228.
- CoA + Palmitoyl-ACP (n-C16:0ACP) <-> acyl carrier protein + Palmitoyl-CoA (n-C16:0CoA) in the cytosol. hexadecanoyl-ACP[acyl-carrier-protein] transferase (EC 2.3.1.180), encoded by g.216330.CDS.228.
- CoA + Octadecanoyl-ACP (n-C18:0ACP) <-> acyl carrier protein + Stearoyl-CoA (n-C18:0CoA) in the cytosol. stearyl-ACP[acyl-carrier-protein] transferase (EC 2.3.1.180), encoded by g.216330.CDS.228.
- CoA + Myristoyl-ACP (n-C14:0ACP) <-> acyl carrier protein + Tetradecanoyl-CoA (n-C14:0CoA) in the cytosol. tetradecanoyl-ACP[acyl-carrier-protein] transferase (EC 2.3.1.180), encoded by g.216330.CDS.228.
- 1-tetradecanoyl-sn-glycerol 3-phosphate + Tetradecanoyl-CoA (n-C14:0CoA) -> CoA + 1,2-ditetradecanoyl-sn-glycerol 3-phosphate in the cytosol. myristoyl-1-acylglycerol-3-phosphate O-acyltransferase (EC 2.3.1.51), encoded by g.216330.CDS.1478.
- CTP + H+ + 1,2-ditetradecanoyl-sn-glycerol 3-phosphate -> CDP-1,2-ditetradecanoylglycerol + Diphosphate in the cytosol. CDP-diacylglycerol synthetase (n-C14:0) (EC 2.7.7.41), encoded by g.216330.CDS.590.
- CDP-1,2-ditetradecanoylglycerol + Glycerol 3-phosphate -> CMP + H+ + Phosphatidylglycerophosphate (ditetradecanoyl, n-C14:0) in the cytosol. Phosphatidylglycerol synthase (n-C14:0) (EC 2.7.8.5), encoded by g.216330.CDS.569.
- 1-octadecanoyl-sn-glycerol 3-phosphate + Stearoyl-CoA (n-C18:0CoA) -> CoA + 1,2-dioctadecanoyl-sn-glycerol 3-phosphate in the cytosol. stearoyl-1-acylglycerol-3-phosphate O-acyltransferase (EC 2.3.1.51), encoded by g.216330.CDS.1478.
- CTP + H+ + 1,2-dioctadecanoyl-sn-glycerol 3-phosphate -> CDP-1,2-dioctadecanoylglycerol + Diphosphate in the cytosol. CDP-diacylglycerol synthetase (n-C18:0) (EC 2.7.7.41), encoded by g.216330.CDS.590.
- CDP-1,2-dioctadecanoylglycerol + Glycerol 3-phosphate -> CMP + H+ + Phosphatidylglycerophosphate (dioctadecanoyl, n-C18:0) in the cytosol. Phosphatidylglycerol synthase (n-C18:0) (EC 2.7.8.5), encoded by g.216330.CDS.569.
- H2O + Phosphatidylglycerophosphate (dioctadecanoyl, n-C18:0) -> Phosphatidylglycerol (dioctadecanoyl, n-C18:0) + phosphate in the cytosol. phosphatidylglycerol phosphate phosphatase (n-C18:0) (EC 3.1.3.27), no gene assigned.
- 2 Phosphatidylglycerol (dioctadecanoyl, n-C18:0) <-> cardiolipin (tetraoctadecanoyl, n-C18:0) + Glycerol in the cytosol. stearoyl-cardiolipin synthase (EC 2.7.8.-), encoded by g.216330.CDS.14.
- 2 Phosphatidylglycerol (ditetradecanoyl, n-C14:0) <-> cardiolipin (tetratetradecanoyl, n-C14:0) + Glycerol in the cytosol. myristoyl-cardiolipin synthase (EC 2.7.8.-), encoded by g.216330.CDS.14.
- 2 Phosphatidylglycerol (dihexadecanoyl, n-C16:0) <-> cardiolipin (tetrahexadecanoyl, n-C16:0) + Glycerol in the cytosol. palmitoyl-cardiolipin synthase (EC 2.7.8.-), encoded by g.216330.CDS.14.
- 2 Phosphatidylglycerol (12-methyl-tetradecanoyl, anteiso-C15) <-> cardiolipin (12-methyl-tetradecanoyl, anteiso-C15) + Glycerol in the cytosol. anteisopentadecanoyl-cardiolipin synthase (EC 2.7.8.-), encoded by g.216330.CDS.14.
- 2 Phosphatidylglycerol (14-methyl-hexadecanoyl, anteiso-C17) <-> cardiolipin (14-methyl-hexadecanoyl, anteiso-C17) + Glycerol in the cytosol. anteisoheptadecanoyl-cardiolipin synthase (EC 2.7.8.-), encoded by g.216330.CDS.14.
- 2 Phosphatidylglycerol (12-methyltridecanoyl, iso-C14) <-> cardiolipin (12-methyl-tridecanoyl, iso-C14) + Glycerol in the cytosol. isotetradecanoyl-cardiolipin synthase (EC 2.7.8.-), encoded by g.216330.CDS.14.
- 2 Phosphatidylglycerol (13-methyltetradecanoyl, iso-C15) <-> cardiolipin (13-methyl-tetradecanoyl, iso-C15) + Glycerol in the cytosol. isopentadecanoyl-cardiolipin synthase (EC 2.7.8.-), encoded by g.216330.CDS.14.
- 2 Phosphatidylglycerol (14-methylpentadecanoyl, iso-C16) <-> cardiolipin (14-methyl-pentadecanoyl, iso-C16) + Glycerol in the cytosol. isohexadecanoyl-cardiolipin synthase (EC 2.7.8.-), encoded by g.216330.CDS.14.
- 2 Phosphatidylglycerol (15-methyl-hexadecanoyl, iso-C17) <-> cardiolipin (15-methyl-hexadecanoyl, iso-C17) + Glycerol in the cytosol. isoheptadecanoyl-cardiolipin synthase (EC 2.7.8.-), encoded by g.216330.CDS.14.
- ATP + Glycerol -> ADP + Glycerol 3-phosphate + H+ in the cytosol. Glycerol Kinase (EC 2.7.1.30), encoded by g.216330.CDS.836.
- Dodecanoyl-ACP (n-C12:0ACP) + Glycerol 3-phosphate -> 1-acyl-sn-glycerol 3-phosphate(2-) + acyl carrier protein in the cytosol. glycerol-3-phosphate acyltransferase (C12:0) (EC 2.3.1.15), encoded by g.216330.CDS.331 and g.216330.CDS.787.
- 1-acyl-sn-glycerol 3-phosphate(2-) + Dodecanoyl-ACP (n-C12:0ACP) -> acyl carrier protein + 1,2-didodecanoyl-sn-glycerol 3-phosphate in the cytosol. 1-tetradecanoyl-sn-glycerol 3-phosphate O-acyltransferase (n-C12:0) (EC 2.3.1.51), encoded by g.216330.CDS.1478.
- CTP + H+ + 1,2-didodecanoyl-sn-glycerol 3-phosphate -> CDP-1,2-didodecanoylglycerol + Diphosphate in the cytosol. CDP-diacylglycerol synthetase (n-C12:0) (EC 2.7.7.41), encoded by g.216330.CDS.590.
- CDP-1,2-didodecanoylglycerol + Glycerol 3-phosphate -> CMP + H+ + Phosphatidylglycerophosphate (didodecanoyl, n-C12:0) in the cytosol. Phosphatidylglycerol synthase (n-C12:0) (EC 2.7.8.5), encoded by g.216330.CDS.569.
- 1-acyl-sn-glycerol 3-phosphate(2-) + H2O -> laurate + Glycerol 3-phosphate + H+ in the cytosol. Lysophospholipase L1 (2-acylglycerophosphotidate, n-C12:0) (EC 3.1.1.5), encoded by g.216330.CDS.295 or g.216330.CDS.352.
- Glycerol 3-phosphate + Myristoyl-ACP (n-C14:0ACP) -> 1-tetradecanoyl-sn-glycerol 3-phosphate + acyl carrier protein in the cytosol. glycerol-3-phosphate acyltransferase (C14:0) (EC 2.3.1.15), encoded by g.216330.CDS.787 and g.216330.CDS.331.
- 1-tetradecanoyl-sn-glycerol 3-phosphate + Myristoyl-ACP (n-C14:0ACP) -> acyl carrier protein + 1,2-ditetradecanoyl-sn-glycerol 3-phosphate in the cytosol. 1-tetradecanoyl-sn-glycerol 3-phosphate O-acyltransferase (n-C14:0) (EC 2.3.1.51), encoded by g.216330.CDS.1478.
- 1-tetradecanoyl-sn-glycerol 3-phosphate + H2O -> Glycerol 3-phosphate + H+ + tetradecanoate (n-C14:0) in the cytosol. Lysophospholipase L1 (2-acylglycerophosphotidate, n-C14:0) (EC 3.1.1.5), encoded by g.216330.CDS.295 or g.216330.CDS.352.
- Glycerol 3-phosphate + cis-tetradec-7-enoyl-[acyl-carrier protein] (n-C14:1) -> 1-tetradec-7-enoyl-sn-glycerol 3-phosphate + acyl carrier protein in the cytosol. glycerol-3-phosphate acyltransferase (C14:1) (EC 2.3.1.15), encoded by g.216330.CDS.787 and g.216330.CDS.331.
- 1-tetradec-7-enoyl-sn-glycerol 3-phosphate + cis-tetradec-7-enoyl-[acyl-carrier protein] (n-C14:1) -> acyl carrier protein + 1,2-ditetradec-7-enoyl-sn-glycerol 3-phosphate in the cytosol. 1-tetradec-7-enoyl-sn-glycerol 3-phosphate O-acyltransferase (n-C14:1) (EC 2.3.1.51), encoded by g.216330.CDS.1478.
- CTP + H+ + 1,2-ditetradec-7-enoyl-sn-glycerol 3-phosphate -> CDP-1,2-ditetradec-7-enoylglycerol + Diphosphate in the cytosol. CDP-diacylglycerol synthetase (n-C14:1) (EC 2.7.7.41), encoded by g.216330.CDS.590.
- CDP-1,2-ditetradec-7-enoylglycerol + Glycerol 3-phosphate -> CMP + H+ + Phosphatidylglycerophosphate (ditetradec-7-enoyl, n-C14:1) in the cytosol. Phosphatidylglycerol synthase (n-C14:1) (EC 2.7.8.5), encoded by g.216330.CDS.569.
- 1-tetradec-7-enoyl-sn-glycerol 3-phosphate + H2O -> Glycerol 3-phosphate + H+ + tetradecenoate (n-C14:1) in the cytosol. Lysophospholipase L1 (2-acylglycerophosphotidate, n-C14:1) (EC 3.1.1.5), encoded by g.216330.CDS.295 or g.216330.CDS.352.
- Glycerol 3-phosphate + Palmitoyl-ACP (n-C16:0ACP) -> 1-hexadecanoyl-sn-glycerol 3-phosphate + acyl carrier protein in the cytosol. glycerol-3-phosphate acyltransferase (C16:0) (EC 2.3.1.15), encoded by g.216330.CDS.787 and g.216330.CDS.331.
- 1-hexadecanoyl-sn-glycerol 3-phosphate + Palmitoyl-CoA (n-C16:0CoA) -> CoA + 1,2-dihexadecanoyl-sn-glycerol 3-phosphate in the cytosol. palmitoyl-1-acylglycerol-3-phosphate O-acyltransferase (EC 2.3.1.51), encoded by g.216330.CDS.1478.
- CTP + H+ + 1,2-dihexadecanoyl-sn-glycerol 3-phosphate -> CDP-1,2-dihexadecanoylglycerol + Diphosphate in the cytosol. CDP-diacylglycerol synthetase (n-C16:0) (EC 2.7.7.41), encoded by g.216330.CDS.590.
- CDP-1,2-dihexadecanoylglycerol + Glycerol 3-phosphate -> CMP + H+ + Phosphatidylglycerophosphate (dihexadecanoyl, n-C16:0) in the cytosol. Phosphatidylglycerol synthase (n-C16:0) (EC 2.7.8.5), encoded by g.216330.CDS.569.
- 1-hexadecanoyl-sn-glycerol 3-phosphate + Palmitoyl-ACP (n-C16:0ACP) -> acyl carrier protein + 1,2-dihexadecanoyl-sn-glycerol 3-phosphate in the cytosol. 1-hexadecanoyl-sn-glycerol 3-phosphate O-acyltransferase (n-C16:0) (EC 2.3.1.51), encoded by g.216330.CDS.1478.
- 1-hexadecanoyl-sn-glycerol 3-phosphate + H2O -> Glycerol 3-phosphate + H+ + Hexadecanoate (n-C16:0) in the cytosol. Lysophospholipase L1 (2-acylglycerophosphotidate, n-C16:0) (EC 3.1.1.5), encoded by g.216330.CDS.295 or g.216330.CDS.352.
- Glycerol 3-phosphate + cis-hexadec-9-enoyl-[acyl-carrier protein] (n-C16:1) -> 1-hexadec-9-enoyl-sn-glycerol 3-phosphate + acyl carrier protein in the cytosol. glycerol-3-phosphate acyltransferase (C16:1) (EC 2.3.1.15), encoded by g.216330.CDS.331 and g.216330.CDS.787.
- 1-hexadec-9-enoyl-sn-glycerol 3-phosphate + cis-hexadec-9-enoyl-[acyl-carrier protein] (n-C16:1) -> acyl carrier protein + 1,2-dihexadec-9-enoyl-sn-glycerol 3-phosphate in the cytosol. 1-hexadec-7-enoyl-sn-glycerol 3-phosphate O-acyltransferase (n-C16:1) (EC 2.3.1.51), encoded by g.216330.CDS.1478.
- CTP + H+ + 1,2-dihexadec-9-enoyl-sn-glycerol 3-phosphate -> CDP-1,2-dihexadec-9-enoylglycerol + Diphosphate in the cytosol. CDP-diacylglycerol synthetase (n-C16:1) (EC 2.7.7.41), encoded by g.216330.CDS.590.
- CDP-1,2-dihexadec-9-enoylglycerol + Glycerol 3-phosphate -> CMP + H+ + Phosphatidylglycerophosphate (dihexadec-9-enoyl, n-C16:1) in the cytosol. Phosphatidylglycerol synthase (n-C16:1) (EC 2.7.8.5), encoded by g.216330.CDS.569.
- 1-hexadec-9-enoyl-sn-glycerol 3-phosphate + H2O -> Glycerol 3-phosphate + H+ + Hexadecenoate (n-C16:1) in the cytosol. Lysophospholipase L1 (2-acylglycerophosphotidate, n-C16:1) (EC 3.1.1.5), encoded by g.216330.CDS.295 or g.216330.CDS.352.
- Glycerol 3-phosphate + Octadecanoyl-ACP (n-C18:0ACP) -> 1-octadecanoyl-sn-glycerol 3-phosphate + acyl carrier protein in the cytosol. glycerol-3-phosphate acyltransferase (C18:0) (EC 2.3.1.15), encoded by g.216330.CDS.331 and g.216330.CDS.787.
- 1-octadecanoyl-sn-glycerol 3-phosphate + Octadecanoyl-ACP (n-C18:0ACP) -> acyl carrier protein + 1,2-dioctadecanoyl-sn-glycerol 3-phosphate in the cytosol. 1-octadecanoyl-sn-glycerol 3-phosphate O-acyltransferase (n-C18:0) (EC 2.3.1.51), encoded by g.216330.CDS.1478.
- 1-octadecanoyl-sn-glycerol 3-phosphate + H2O -> Glycerol 3-phosphate + H+ + octadecanoate (n-C18:0) in the cytosol. Lysophospholipase L1 (2-acylglycerophosphotidate, n-C18:0) (EC 3.1.1.5), encoded by g.216330.CDS.295 or g.216330.CDS.352.
- Glycerol 3-phosphate + cis-octadec-11-enoyl-[acyl-carrier protein] (n-C18:1) -> 1-octadec-11-enoyl-sn-glycerol 3-phosphate + acyl carrier protein in the cytosol. glycerol-3-phosphate acyltransferase (C18:1) (EC 2.3.1.15), encoded by g.216330.CDS.787 and g.216330.CDS.331.
- 1-octadec-11-enoyl-sn-glycerol 3-phosphate + cis-octadec-11-enoyl-[acyl-carrier protein] (n-C18:1) -> acyl carrier protein + 1,2-dioctadec-11-enoyl-sn-glycerol 3-phosphate in the cytosol. 1-octadec-7-enoyl-sn-glycerol 3-phosphate O-acyltransferase (n-C18:1) (EC 2.3.1.51), encoded by g.216330.CDS.1478.
- CTP + H+ + 1,2-dioctadec-11-enoyl-sn-glycerol 3-phosphate -> CDP-1,2-dioctadec-11-enoylglycerol + Diphosphate in the cytosol. CDP-diacylglycerol synthetase (n-C18:1) (EC 2.7.7.41), encoded by g.216330.CDS.590.
- CDP-1,2-dioctadec-11-enoylglycerol + Glycerol 3-phosphate -> CMP + H+ + Phosphatidylglycerophosphate (dioctadec-11-enoyl, n-C18:1) in the cytosol. Phosphatidylglycerol synthase (n-C18:1) (EC 2.7.8.5), encoded by g.216330.CDS.569.
- 1-octadec-11-enoyl-sn-glycerol 3-phosphate + H2O -> Glycerol 3-phosphate + H+ + octadecenoate (n-C18:1) in the cytosol. Lysophospholipase L1 (2-acylglycerophosphotidate, n-C18:1) (EC 3.1.1.5), encoded by g.216330.CDS.295 or g.216330.CDS.352.
- fa4coa,Anteiso-C15:0 CoA Anteisopentadecanoyl-CoA + Glycerol 3-phosphate + H+ -> 1-anteisopentadecanoyl-sn-glycerol 3-phosphate (12-methyl-tetradecanoyl, anteiso-C15) + CoA in the cytosol. anteisopentadecanoyl-glycerol-3-phosphate O-acyltransferase (EC 2.3.1.15), encoded by g.216330.CDS.787 and g.216330.CDS.331.
- 1-anteisopentadecanoyl-sn-glycerol 3-phosphate (12-methyl-tetradecanoyl, anteiso-C15) + fa4coa,Anteiso-C15:0 CoA Anteisopentadecanoyl-CoA -> CoA + H+ + 1,2-dianteisopentadecanoyl-sn-glycerol 3-phosphate (12-methyl-tetradecanoyl, anteiso-C15) in the cytosol. anteisopentadecanoyl-1-acylglycerol-3-phosphate O-acyltransferase (EC 2.3.1.51), encoded by g.216330.CDS.1478.
- CTP + H+ + 1,2-dianteisopentadecanoyl-sn-glycerol 3-phosphate (12-methyl-tetradecanoyl, anteiso-C15) -> CDP-1,2-dianteisopentadecanoylglycerol (12-methyl-tetradecanoyl, anteiso-C15) + Diphosphate in the cytosol. anteisopentadecanoyl-phosphatidate cytidylyltransferase (EC 2.7.7.41), encoded by g.216330.CDS.590.
- CDP-1,2-dianteisopentadecanoylglycerol (12-methyl-tetradecanoyl, anteiso-C15) + Glycerol 3-phosphate -> CMP + H+ + Phosphatidylglycerophosphate (12-methyl-tetradecanoyl, anteiso-C15) in the cytosol. anteisopentadecanoyl-CDPdiacylglycerolsn-glycerol-3-phosphate 3-phosphatidyltransferase (EC 2.7.8.5), encoded by g.216330.CDS.569.
- fa12coa,Anteiso-C17:0 CoA Anteisoheptadecanoyl-CoA + Glycerol 3-phosphate -> 1-anteisoheptadecanoyl-sn-glycerol 3-phosphate (14-methyl-hexadecanoyl, anteiso-C17) + CoA in the cytosol. anteisoheptadecanoyl-glycerol-3-phosphate O-acyltransferase (EC 2.3.1.15), encoded by g.216330.CDS.331 and g.216330.CDS.787.
- 1-anteisoheptadecanoyl-sn-glycerol 3-phosphate (14-methyl-hexadecanoyl, anteiso-C17) + fa12coa,Anteiso-C17:0 CoA Anteisoheptadecanoyl-CoA -> CoA + 1,2-dianteisoheptadecanoyl-sn-glycerol 3-phosphate (14-methyl-hexadecanoyl, anteiso-C17) in the cytosol. anteisoheptadecanoyl-1-acylglycerol-3-phosphate O-acyltransferase (EC 2.3.1.51), encoded by g.216330.CDS.1478.
- CTP + H+ + 1,2-dianteisoheptadecanoyl-sn-glycerol 3-phosphate (14-methyl-hexadecanoyl, anteiso-C17) -> CDP-1,2-dianteisoheptadecanoylglycerol (14-methyl-hexadecanoyl, anteiso-C17) + Diphosphate in the cytosol. anteisoheptadecanoyl-phosphatidate cytidylyltransferase (EC 2.7.7.41), encoded by g.216330.CDS.590.
- CDP-1,2-dianteisoheptadecanoylglycerol (14-methyl-hexadecanoyl, anteiso-C17) + Glycerol 3-phosphate -> CMP + H+ + Phosphatidylglycerophosphate (14-methyl-hexadecanoyl, anteiso-C17) in the cytosol. anteisoheptadecanoyl-CDPdiacylglycerolsn-glycerol-3-phosphate 3-phosphatidyltransferase (EC 2.7.8.5), encoded by g.216330.CDS.569.
- H2O + Phosphatidylglycerophosphate (14-methyl-hexadecanoyl, anteiso-C17) -> Phosphatidylglycerol (14-methyl-hexadecanoyl, anteiso-C17) + phosphate in the cytosol. anteisoheptadecanoyl-Phosphatidylglycerophosphate phosphohydrolase (EC 3.1.3.27), no gene assigned.
- CDP-1,2-dianteisoheptadecanoylglycerol (14-methyl-hexadecanoyl, anteiso-C17) + L-serine -> CMP + H+ + Phosphatidylserine (14-methyl-hexadecanoyl, anteiso-C17) in the cytosol. anteisoheptadecanoyl-CDPdiacylglycerol-serine O-phosphatidyltransferase (EC 2.7.8.8), no gene assigned.
- H+ + Phosphatidylserine (14-methyl-hexadecanoyl, anteiso-C17) -> CO2 + Phosphatidylethanolamine (14-methyl-hexadecanoyl, anteiso-C17) in the cytosol. anteisoheptadecanoyl-phosphatidylserine decarboxylase (EC 4.1.1.65), no gene assigned.
- H2O + 1,2-dianteisoheptadecanoyl-sn-glycerol 3-phosphate (14-methyl-hexadecanoyl, anteiso-C17) -> 1,2-Dianteisoheptadecanoyl-sn-glycerol + phosphate in the cytosol. anteisoheptadecanoyl-phosphatidic acid phosphatase (EC 3.1.3.4), no gene assigned.
- 1,2-Dianteisoheptadecanoyl-sn-glycerol + UDPglucose <-> H+ + Monoglucosyl-1,2 dianteisoheptadecanoylglycerol + UDP in the cytosol. anteisoheptadecanoyl-UDP-glucosyltransferase (monoglucosyl), no gene assigned.
- Monoglucosyl-1,2 dianteisoheptadecanoylglycerol + UDPglucose <-> Diglucosyl-1,2 dianteisoheptadecanoylglycerol + H+ + UDP in the cytosol. anteisoheptadecanoyl-UDP-glucosyltransferase (diglucosyl), no gene assigned.
- Glycerol 3-phosphate + H+ + fa1coa,Iso-C14:0 CoA Isotetradecanoyl-CoA -> 1-isotetradecanoyl-sn-glycerol 3-phosphate (12-methyl-tridecanoyl, iso-C14) + CoA in the cytosol. isotetradecanoyl-glycerol-3-phosphate O-acyltransferase (EC 2.3.1.15), encoded by g.216330.CDS.787 and g.216330.CDS.331.
- 1-isotetradecanoyl-sn-glycerol 3-phosphate (12-methyl-tridecanoyl, iso-C14) + fa1coa,Iso-C14:0 CoA Isotetradecanoyl-CoA -> CoA + H+ + 1,2-diisotetradecanoyl-sn-glycerol 3-phosphate (12-methyl-tridecanoyl, iso-C14) in the cytosol. isotetradecanoyl-1-acylglycerol-3-phosphate O-acyltransferase (EC 2.3.1.51), encoded by g.216330.CDS.1478.
- CTP + H+ + 1,2-diisotetradecanoyl-sn-glycerol 3-phosphate (12-methyl-tridecanoyl, iso-C14) -> CDP-1,2-diisotetradecanoylglycerol (12-methyl-tridecanoyl, iso-C14) + Diphosphate in the cytosol. isotetradecanoyl-phosphatidate cytidylyltransferase (EC 2.7.7.41), encoded by g.216330.CDS.590.
- CDP-1,2-diisotetradecanoylglycerol (12-methyl-tridecanoyl, iso-C14) + Glycerol 3-phosphate -> CMP + H+ + Phosphatidylglycerophosphate (12-methyltridecanoyl, iso-C14) in the cytosol. isotetradecanoyl-CDPdiacylglycerolsn-glycerol-3-phosphate 3-phosphatidyltransferase (EC 2.7.8.5), encoded by g.216330.CDS.569.
- Glycerol 3-phosphate + H+ + fa3coa,Iso-C15:0 CoA Isopentadecanoyl-CoA -> 1-isopentadecanoyl-sn-glycerol 3-phosphate (13-methyl-tetradecanoyl, iso-C15) + CoA in the cytosol. isopentadecanoyl-glycerol-3-phosphate O-acyltransferase (EC 2.3.1.15), encoded by g.216330.CDS.331 and g.216330.CDS.787.
- 1-isopentadecanoyl-sn-glycerol 3-phosphate (13-methyl-tetradecanoyl, iso-C15) + fa3coa,Iso-C15:0 CoA Isopentadecanoyl-CoA -> CoA + H+ + 1,2-diisopentadecanoyl-sn-glycerol 3-phosphate (13-methyl-tetradecanoyl, iso-C15) in the cytosol. isopentadecanoyl-1-acylglycerol-3-phosphate O-acyltransferase (EC 2.3.1.51), encoded by g.216330.CDS.1478.
- CTP + H+ + 1,2-diisopentadecanoyl-sn-glycerol 3-phosphate (13-methyl-tetradecanoyl, iso-C15) -> CDP-1,2-diisopentadecanoylglycerol (13-methyl-tetradecanoyl, iso-C15) + Diphosphate in the cytosol. isopentadecanoyl-phosphatidate cytidylyltransferase (EC 2.7.7.41), encoded by g.216330.CDS.590.
- CDP-1,2-diisopentadecanoylglycerol (13-methyl-tetradecanoyl, iso-C15) + Glycerol 3-phosphate -> CMP + H+ + Phosphatidylglycerophosphate (13-methyltetradecanoyl, iso-C15) in the cytosol. isopentadecanoyl-CDPdiacylglycerolsn-glycerol-3-phosphate 3-phosphatidyltransferase (EC 2.7.8.5), encoded by g.216330.CDS.569.
- Glycerol 3-phosphate + H+ + fa6coa,Iso-C16:0 CoA Isohexadecanoyl-CoA -> 1-isohexadecanoyl-sn-glycerol 3-phosphate (14-methyl-pentadecanoyl, iso-C16) + CoA in the cytosol. isohexadecanoyl-glycerol-3-phosphate O-acyltransferase (EC 2.3.1.15), encoded by g.216330.CDS.787 and g.216330.CDS.331.
- 1-isohexadecanoyl-sn-glycerol 3-phosphate (14-methyl-pentadecanoyl, iso-C16) + fa6coa,Iso-C16:0 CoA Isohexadecanoyl-CoA -> CoA + H+ + 1,2-diisohexadecanoyl-sn-glycerol 3-phosphate (14-methyl-pentadecanoyl, iso-C16) in the cytosol. isohexadecanoyl-1-acylglycerol-3-phosphate O-acyltransferase (EC 2.3.1.51), encoded by g.216330.CDS.1478.
- CTP + H+ + 1,2-diisohexadecanoyl-sn-glycerol 3-phosphate (14-methyl-pentadecanoyl, iso-C16) -> CDP-1,2-diisohexadecanoylglycerol (14-methyl-pentadecanoyl, iso-C16) + Diphosphate in the cytosol. isohexadecanoyl-phosphatidate cytidylyltransferase (EC 2.7.7.41), encoded by g.216330.CDS.590.
- CDP-1,2-diisohexadecanoylglycerol (14-methyl-pentadecanoyl, iso-C16) + Glycerol 3-phosphate -> CMP + H+ + Phosphatidylglycerophosphate (14-methylpentadecanoyl, iso-C16) in the cytosol. isohexadecanoyl-CDPdiacylglycerolsn-glycerol-3-phosphate 3-phosphatidyltransferase (EC 2.7.8.5), encoded by g.216330.CDS.569.
- Glycerol 3-phosphate + fa11coa, Iso-C17:0 CoA Isoheptadecanoyl-CoA -> 1-isoheptadecanoyl-sn-glycerol 3-phosphate (15-methyl-hexadecanoyl, iso-C17) + CoA in the cytosol. isoheptadecanoyl-glycerol-3-phosphate O-acyltransferase (EC 2.3.1.15), encoded by g.216330.CDS.331 and g.216330.CDS.787.
- 1-isoheptadecanoyl-sn-glycerol 3-phosphate (15-methyl-hexadecanoyl, iso-C17) + fa11coa, Iso-C17:0 CoA Isoheptadecanoyl-CoA -> CoA + 1,2-diisoheptadecanoyl-sn-glycerol 3-phosphate (15-methyl-hexadecanoyl, iso-C17) in the cytosol. isoheptadecanoyl-1-acylglycerol-3-phosphate O-acyltransferase (EC 2.3.1.51), encoded by g.216330.CDS.1478.
- CTP + H+ + 1,2-diisoheptadecanoyl-sn-glycerol 3-phosphate (15-methyl-hexadecanoyl, iso-C17) -> CDP-1,2-diisoheptadecanoylglycerol (15-methyl-hexadecanoyl, iso-C17) + Diphosphate in the cytosol. isoheptadecanoyl-phosphatidate cytidylyltransferase (EC 2.7.7.41), encoded by g.216330.CDS.590.
- CDP-1,2-diisoheptadecanoylglycerol (15-methyl-hexadecanoyl, iso-C17) + Glycerol 3-phosphate -> CMP + H+ + Phosphatidylglycerophosphate (15-methyl-hexadecanoyl, iso-C17) in the cytosol. isoheptadecanoyl-CDPdiacylglycerolsn-glycerol-3-phosphate 3-phosphatidyltransferase (EC 2.7.8.5), encoded by g.216330.CDS.569.
- H2O + Phosphatidylglycerophosphate (15-methyl-hexadecanoyl, iso-C17) -> Phosphatidylglycerol (15-methyl-hexadecanoyl, iso-C17) + phosphate in the cytosol. isoheptadecanoyl-Phosphatidylglycerophosphate phosphohydrolase (EC 3.1.3.27), no gene assigned.
- CDP-1,2-diisoheptadecanoylglycerol (15-methyl-hexadecanoyl, iso-C17) + L-serine -> CMP + H+ + Phosphatidylserine (15-methyl-hexadecanoyl, iso-C17) in the cytosol. isoheptadecanoyl-CDPdiacylglycerol-serine O-phosphatidyltransferase (EC 2.7.8.8), no gene assigned.
- H+ + Phosphatidylserine (15-methyl-hexadecanoyl, iso-C17) -> CO2 + Phosphatidylethanolamine (15-methyl-hexadecanoyl, iso-C17) in the cytosol. isoheptadecanoyl-phosphatidylserine decarboxylase (EC 4.1.1.65), no gene assigned.
- H2O + 1,2-diisoheptadecanoyl-sn-glycerol 3-phosphate (15-methyl-hexadecanoyl, iso-C17) -> 1,2-Diisoheptadecanoyl-sn-glycerol + phosphate in the cytosol. isoheptadecanoyl-phosphatidic acid phosphatase (EC 3.1.3.4), no gene assigned.
- CTP + Glycerol 3-phosphate + H+ -> CDPglycerol + Diphosphate in the cytosol. glycerol-3-phosphate cytidylyltransferase (EC 2.7.7.39), no gene assigned.
- Glycerol 3-phosphate + NAD+ <-> Dihydroxyacetone phosphate + H+ + NADH in the cytosol. Glycerol-3-Phosphate Dehydrogenase (NAD) (EC 1.1.1.94), encoded by g.216330.CDS.802 or g.216330.CDS.802.
- Glycerol 3-phosphate + NADP+ -> Dihydroxyacetone phosphate + H+ + NADPH in the cytosol. glycerol-3-phosphate dehydrogenase (NADP) (EC 1.1.1.94), encoded by g.216330.CDS.802 or g.216330.CDS.802.
- FAD + Glycerol 3-phosphate -> Dihydroxyacetone phosphate + FADH2 in the cytosol. glycerol 3 phosphate dehydrogenase FAD irreversible, encoded by g.216330.CDS.942.
- CDP-1,2-dioctadecanoylglycerol + L-serine -> CMP + H+ + phosphatidylserine (dioctadecanoyl, n-C18:0) in the cytosol. Phosphatidylserine syntase (n-C18:0) (EC 2.7.8.8), no gene assigned.
- H+ + phosphatidylserine (dioctadecanoyl, n-C18:0) -> CO2 + phosphatidylethanolamine (dioctadecanoyl, n-C18:0) in the cytosol. Phosphatidylserine decarboxylase (n-C18:0) (EC 4.1.1.65), no gene assigned.
- sn-Glycero-3-phosphocholine + H2O -> Choline + Glycerol 3-phosphate + H+ in the cytosol. Glycerophosphodiester Phosphodiesterase (Glycerophosphocholine) (EC 3.1.4.2, 3.1.4.46), encoded by g.216330.CDS.760.
- 1-Acyl-sn-glycero-3-phosphoethanolamine (n-C12:0) + H2O -> laurate + sn-Glycero-3-phosphoethanolamine + H+ in the cytosol. Lysophospholipase L1 (2-acylglycerophosphoethanolamine, n-C12:0) (EC 3.1.1.5), encoded by g.216330.CDS.295 or g.216330.CDS.352.
- sn-Glycero-3-phosphoethanolamine + H2O -> Ethanolamine + Glycerol 3-phosphate + H+ in the cytosol. Glycerophosphodiester phosphodiesterase (Glycerophosphoethanolamine) (EC 3.1.4.46), encoded by g.216330.CDS.760.
- 1-Acyl-sn-glycero-3-phosphoethanolamine (n-C14:0) + H2O -> sn-Glycero-3-phosphoethanolamine + H+ + tetradecanoate (n-C14:0) in the cytosol. Lysophospholipase L1 (2-acylglycerophosphoethanolamine, n-C14:0) (EC 3.1.1.5), encoded by g.216330.CDS.295 or g.216330.CDS.352.
- 1-Acyl-sn-glycero-3-phosphoethanolamine (n-C14:1) + H2O -> sn-Glycero-3-phosphoethanolamine + H+ + tetradecenoate (n-C14:1) in the cytosol. Lysophospholipase L1 (2-acylglycerophosphoethanolamine, n-C14:1) (EC 3.1.1.5), encoded by g.216330.CDS.295 or g.216330.CDS.352.
- 1-Acyl-sn-glycero-3-phosphoethanolamine (n-C16:0) + H2O -> sn-Glycero-3-phosphoethanolamine + H+ + Hexadecanoate (n-C16:0) in the cytosol. Lysophospholipase L1 (2-acylglycerophosphoethanolamine, n-C16:0) (EC 3.1.1.5), encoded by g.216330.CDS.295 or g.216330.CDS.352.
- 1-Acyl-sn-glycero-3-phosphoethanolamine (n-C16:1) + H2O -> sn-Glycero-3-phosphoethanolamine + H+ + Hexadecenoate (n-C16:1) in the cytosol. Lysophospholipase L1 (2-acylglycerophosphoethanolamine, n-C16:1) (EC 3.1.1.5), encoded by g.216330.CDS.295 or g.216330.CDS.352.
- 1-Acyl-sn-glycero-3-phosphoethanolamine (n-C18:0) + H2O -> sn-Glycero-3-phosphoethanolamine + H+ + octadecanoate (n-C18:0) in the cytosol. Lysophospholipase L1 (2-acylglycerophosphoethanolamine, n-C18:0) (EC 3.1.1.5), encoded by g.216330.CDS.295 or g.216330.CDS.352.
- 1-Acyl-sn-glycero-3-phosphoethanolamine (n-C18:1) + H2O -> sn-Glycero-3-phosphoethanolamine + H+ + octadecenoate (n-C18:1) in the cytosol. Lysophospholipase L1 (2-acylglycerophosphoethanolamine, n-C18:1) (EC 3.1.1.5), encoded by g.216330.CDS.295 or g.216330.CDS.352.
- 1-Acyl-sn-glycero-3-phosphoglycerol (n-C12:0) + H2O -> laurate + Glycerophosphoglycerol + H+ in the cytosol. Lysophospholipase L1 (2-acylglycerophosphoglycerol, n-C12:0) (EC 3.1.1.5), encoded by g.216330.CDS.295 or g.216330.CDS.352.
- Glycerophosphoglycerol + H2O -> Glycerol 3-phosphate + Glycerol + H+ in the cytosol. Glycerophosphodiester phosphodiesterase (Glycerophosphoglycerol) (EC 3.1.4.46), encoded by g.216330.CDS.760.
- 1-Acyl-sn-glycero-3-phosphoglycerol (n-C14:0) + H2O -> Glycerophosphoglycerol + H+ + tetradecanoate (n-C14:0) in the cytosol. Lysophospholipase L1 (2-acylglycerophosphoglycerol, n-C14:0) (EC 3.1.1.5), encoded by g.216330.CDS.295 or g.216330.CDS.352.
- 1-Acyl-sn-glycero-3-phosphoglycerol (n-C14:1) + H2O -> Glycerophosphoglycerol + H+ + tetradecenoate (n-C14:1) in the cytosol. Lysophospholipase L1 (2-acylglycerophosphoglycerol, n-C14:1) (EC 3.1.1.5), encoded by g.216330.CDS.295 or g.216330.CDS.352.
- 1-Acyl-sn-glycero-3-phosphoglycerol (n-C16:0) + H2O -> Glycerophosphoglycerol + H+ + Hexadecanoate (n-C16:0) in the cytosol. Lysophospholipase L1 (2-acylglycerophosphoglycerol, n-C16:0) (EC 3.1.1.5), encoded by g.216330.CDS.295 or g.216330.CDS.352.
- 1-Acyl-sn-glycero-3-phosphoglycerol (n-C16:1) + H2O -> Glycerophosphoglycerol + H+ + Hexadecenoate (n-C16:1) in the cytosol. Lysophospholipase L1 (2-acylglycerophosphoglycerol, n-C16:1) (EC 3.1.1.5), encoded by g.216330.CDS.295 or g.216330.CDS.352.
- 1-Acyl-sn-glycero-3-phosphoglycerol (n-C18:0) + H2O -> Glycerophosphoglycerol + H+ + octadecanoate (n-C18:0) in the cytosol. Lysophospholipase L1 (2-acylglycerophosphoglycerol, n-C18:0) (EC 3.1.1.5), encoded by g.216330.CDS.295 or g.216330.CDS.352.
- 1-Acyl-sn-glycero-3-phosphoglycerol (n-C18:1) + H2O -> Glycerophosphoglycerol + H+ + octadecenoate (n-C18:1) in the cytosol. Lysophospholipase L1 (2-acylglycerophosphoglycerol, n-C18:1) (EC 3.1.1.5), encoded by g.216330.CDS.295 or g.216330.CDS.352.
- 2-dodecanoyl-sn-glycerol 3-phosphate + H2O -> laurate + Glycerol 3-phosphate + 2 H+ in the cytosol. Lysophospholipase L2 (2-acylglycerophosphotidate, n-C12:0) (EC 3.1.1.5), encoded by g.216330.CDS.295 or g.216330.CDS.352.
- 2-tetradecanoyl-sn-glycerol 3-phosphate + H2O -> Glycerol 3-phosphate + 2 H+ + tetradecanoate (n-C14:0) in the cytosol. Lysophospholipase L2 (2-acylglycerophosphotidate, n-C14:0) (EC 3.1.1.5), encoded by g.216330.CDS.295 or g.216330.CDS.352.
- 2-tetradec-7-enoyl-sn-glycerol 3-phosphate + H2O -> Glycerol 3-phosphate + 2 H+ + tetradecenoate (n-C14:1) in the cytosol. Lysophospholipase L2 (2-acylglycerophosphotidate, n-C14:1) (EC 3.1.1.5), encoded by g.216330.CDS.295 or g.216330.CDS.352.
- 2-hexadecanoyl-sn-glycerol 3-phosphate + H2O -> Glycerol 3-phosphate + 2 H+ + Hexadecanoate (n-C16:0) in the cytosol. Lysophospholipase L2 (2-acylglycerophosphotidate, n-C16:0) (EC 3.1.1.5), encoded by g.216330.CDS.295 or g.216330.CDS.352.
- 2-hexadec-9-enoyl-sn-glycerol 3-phosphate + H2O -> Glycerol 3-phosphate + 2 H+ + Hexadecenoate (n-C16:1) in the cytosol. Lysophospholipase L2 (2-acylglycerophosphotidate, n-C16:1) (EC 3.1.1.5), encoded by g.216330.CDS.295 or g.216330.CDS.352.
- 2-octadecanoyl-sn-glycerol 3-phosphate + H2O -> Glycerol 3-phosphate + 2 H+ + octadecanoate (n-C18:0) in the cytosol. Lysophospholipase L2 (2-acylglycerophosphotidate, n-C18:0) (EC 3.1.1.5), encoded by g.216330.CDS.295 or g.216330.CDS.352.
- 2-octadec-11-enoyl-sn-glycerol 3-phosphate + H2O -> Glycerol 3-phosphate + 2 H+ + octadecenoate (n-C18:1) in the cytosol. Lysophospholipase L2 (2-acylglycerophosphotidate, n-C18:1) (EC 3.1.1.5), encoded by g.216330.CDS.295 or g.216330.CDS.352.
- 2-Acyl-sn-glycero-3-phosphoethanolamine (n-C12:0) + H2O -> laurate + sn-Glycero-3-phosphoethanolamine + H+ in the cytosol. Lysophospholipase L2 (2-acylglycerophosphoethanolamine, n-C12:0) (EC 3.1.1.5), encoded by g.216330.CDS.295 or g.216330.CDS.352.
- 2-Acyl-sn-glycero-3-phosphoethanolamine (n-C14:0) + H2O -> sn-Glycero-3-phosphoethanolamine + H+ + tetradecanoate (n-C14:0) in the cytosol. Lysophospholipase L2 (2-acylglycerophosphoethanolamine, n-C14:0) (EC 3.1.1.5), encoded by g.216330.CDS.295 or g.216330.CDS.352.
- 2-Acyl-sn-glycero-3-phosphoethanolamine (n-C14:1) + H2O -> sn-Glycero-3-phosphoethanolamine + H+ + tetradecenoate (n-C14:1) in the cytosol. Lysophospholipase L2 (2-acylglycerophosphoethanolamine, n-C14:1) (EC 3.1.1.5), encoded by g.216330.CDS.295 or g.216330.CDS.352.
- 2-Acyl-sn-glycero-3-phosphoethanolamine (n-C16:0) + H2O -> sn-Glycero-3-phosphoethanolamine + H+ + Hexadecanoate (n-C16:0) in the cytosol. Lysophospholipase L2 (2-acylglycerophosphoethanolamine, n-C16:0) (EC 3.1.1.5), encoded by g.216330.CDS.295 or g.216330.CDS.352.
- 2-Acyl-sn-glycero-3-phosphoethanolamine (n-C16:1) + H2O -> sn-Glycero-3-phosphoethanolamine + H+ + Hexadecenoate (n-C16:1) in the cytosol. Lysophospholipase L2 (2-acylglycerophosphoethanolamine, n-C16:1) (EC 3.1.1.5), encoded by g.216330.CDS.295 or g.216330.CDS.352.
- 2-Acyl-sn-glycero-3-phosphoethanolamine (n-C18:0) + H2O -> sn-Glycero-3-phosphoethanolamine + H+ + octadecanoate (n-C18:0) in the cytosol. Lysophospholipase L2 (2-acylglycerophosphoethanolamine, n-C18:0) (EC 3.1.1.5), encoded by g.216330.CDS.295 or g.216330.CDS.352.
- 2-Acyl-sn-glycero-3-phosphoethanolamine (n-C18:1) + H2O -> sn-Glycero-3-phosphoethanolamine + H+ + octadecenoate (n-C18:1) in the cytosol. Lysophospholipase L2 (2-acylglycerophosphoethanolamine, n-C18:1) (EC 3.1.1.5), encoded by g.216330.CDS.295 or g.216330.CDS.352.
- 2-Acyl-sn-glycero-3-phosphoglycerol (n-C12:0) + H2O -> laurate + Glycerophosphoglycerol + H+ in the cytosol. Lysophospholipase L2 (2-acylglycerophosphoglycerol, n-C12:0) (EC 3.1.1.5), encoded by g.216330.CDS.295 or g.216330.CDS.352.
- 2-Acyl-sn-glycero-3-phosphoglycerol (n-C14:0) + H2O -> Glycerophosphoglycerol + H+ + tetradecanoate (n-C14:0) in the cytosol. Lysophospholipase L2 (2-acylglycerophosphoglycerol, n-C14:0) (EC 3.1.1.5), encoded by g.216330.CDS.295 or g.216330.CDS.352.
- 2-Acyl-sn-glycero-3-phosphoglycerol (n-C14:1) + H2O -> Glycerophosphoglycerol + H+ + tetradecenoate (n-C14:1) in the cytosol. Lysophospholipase L2 (2-acylglycerophosphoglycerol, n-C14:1) (EC 3.1.1.5), encoded by g.216330.CDS.295 or g.216330.CDS.352.
- 2-Acyl-sn-glycero-3-phosphoglycerol (n-C16:0) + H2O -> Glycerophosphoglycerol + H+ + Hexadecanoate (n-C16:0) in the cytosol. Lysophospholipase L2 (2-acylglycerophosphoglycerol, n-C16:0) (EC 3.1.1.5), encoded by g.216330.CDS.295 or g.216330.CDS.352.
- 2-Acyl-sn-glycero-3-phosphoglycerol (n-C16:1) + H2O -> Glycerophosphoglycerol + H+ + Hexadecenoate (n-C16:1) in the cytosol. Lysophospholipase L2 (2-acylglycerophosphoglycerol, n-C16:1) (EC 3.1.1.5), encoded by g.216330.CDS.295 or g.216330.CDS.352.
- 2-Acyl-sn-glycero-3-phosphoglycerol (n-C18:0) + H2O -> Glycerophosphoglycerol + H+ + octadecanoate (n-C18:0) in the cytosol. Lysophospholipase L2 (2-acylglycerophosphoglycerol, n-C18:0) (EC 3.1.1.5), encoded by g.216330.CDS.295 or g.216330.CDS.352.
- 2-Acyl-sn-glycero-3-phosphoglycerol (n-C18:1) + H2O -> Glycerophosphoglycerol + H+ + octadecenoate (n-C18:1) in the cytosol. Lysophospholipase L2 (2-acylglycerophosphoglycerol, n-C18:1) (EC 3.1.1.5), encoded by g.216330.CDS.295 or g.216330.CDS.352.
- CTP + O-phosphonatoethanaminium(1-) + H+ -> CDP-ethanolamine(1-) + Diphosphate in the cytosol. Phosphoethanolamine Cytidyltransferase (EC 2.7.7.14), encoded by g.216330.CDS.596.

Genes: g.216330.CDS.228, g.216330.CDS.1478, g.216330.CDS.14, g.216330.CDS.590, g.216330.CDS.331, g.216330.CDS.787, g.216330.CDS.802, g.216330.CDS.942, g.216330.CDS.836, g.216330.CDS.760, g.216330.CDS.295, g.216330.CDS.352, g.216330.CDS.596, g.216330.CDS.569

Subsystem: Glycerophospholipid metabolism